1-deoxy-D-xylulose 5-phosphate biosynthesis in Halomonas chromatireducens

Class: Metabolic intermediate biosynthesis. Proteins placed by automatic annotation (unreviewed entries).

Sub-pathway: 1-deoxy-D-xylulose 5-phosphate from D-glyceraldehyde 3-phosphate and pyruvate
Step 1 of 1: 1-deoxy-D-xylulose-5-phosphate synthase (EC 2.2.1.7). Genes: dxs (LOKO_00960, A0A120JVS0)
  D-glyceraldehyde 3-phosphate + pyruvate + H(+) = 1-deoxy-D-xylulose 5-phosphate + CO2 [RHEA:12605]
